Gut microbiome atlas model msp_0191: One carbon pool by folate
Organism: unclassified Butyricimonas (metagenomic species pangenome msp_0191)
17 reactions.
The model file names no subsystems; reactions are grouped by the subsystem or pathway that their identifiers have in BiGG, VMH, KEGG or MetaCyc, so a group may be only a fragment of its pathway.

1. 5,6,7,8-Tetrahydrofolate:NAD+ oxidoreductase, EC 1.5.1.3
   NADH + H+ + Dihydrofolate → NAD + Tetrahydrofolate  (cytosol)

2. Formate:tetrahydrofolate ligase (ADP-forming), EC 3.5.4.9, 6.3.4.3
   ATP + Formate + Tetrahydrofolate → ADP + Phosphate + 10-Formyltetrahydrofolate  (cytosol)

3. 5,10-Methenyltetrahydrofolate 5-hydrolase(decyclizing), EC 3.5.4.9, 6.3.4.3
   H2O + 5-10-Methenyltetrahydrofolate ⇌ H+ + 10-Formyltetrahydrofolate  (cytosol)

4. 10-Formyltetrahydrofolate:L-methionyl-tRNA N-formyltransferase, EC 2.1.2.9
   10-Formyltetrahydrofolate + L-Methionyl-tRNA → H+ + Tetrahydrofolate + N-Formylmethionyl-tRNA  (cytosol)

5. dihydrofolate reductase, EC 1.5.1.3
   2 NADP + Tetrahydrofolate → 2 NADPH + 2 H+ + Folate  (cytosol)

6. 5,6,7,8-Tetrahydrofolate:NAD+ oxidoreductase, EC 1.5.1.3
   2 NAD + Tetrahydrofolate ⇌ 2 NADH + 2 H+ + Folate  (cytosol)

7. 5,6,7,8-Tetrahydrofolate:NADP+ oxidoreductase, EC 1.5.1.3
   NADPH + H+ + Dihydrofolate → NADP + Tetrahydrofolate  (cytosol)

8. 5,10-methylenetetrahydrofolate:NADP+ oxidoreductase, EC 1.5.1.5
   NADP + 5-10-Methylenetetrahydrofolate ⇌ NADPH + 5-10-Methenyltetrahydrofolate  (cytosol)

9. S-Aminomethyldihydrolipoylprotein:(6S)-tetrahydrofolate, EC 2.1.2.10
   H2O + 5-10-Methenyltetrahydrofolate ⇌ H+ + 5-Formyltetrahydrofolate  (cytosol)

10. 5-Formyltetrahydrofolate cyclo-ligase (ADP-forming), EC 6.3.3.2
   ATP + 5-Formyltetrahydrofolate → ADP + Phosphate + 5-10-Methenyltetrahydrofolate  (cytosol)

11. rxn03005, EC 2.1.2.2
   H2O + 5-10-Methenyltetrahydrofolate + GAR → 2 H+ + Tetrahydrofolate + N-Formyl-GAR  (cytosol)

12. 5-Formyltetrahydrofolate:L-glutamate N-formiminotransferase, EC 2.1.2.5
   L-Glutamate + 5-Formyltetrahydrofolate → H+ + Tetrahydrofolate + N-Formyl-L-glutamate  (cytosol)

13. 5-methyltetrahydrofolate:NADP+ oxidoreductase, EC 1.5.1.20, 1.7.99.5
   NADPH + H+ + 5-10-Methylenetetrahydrofolate → NADP + 5-Methyltetrahydrofolate  (cytosol)

14. Dihydrofolate:NAD+ oxidoreductase, EC 1.5.1.3
   NAD + Dihydrofolate → NADH + H+ + Folate  (cytosol)

15. Dihydrofolate:NADP+ oxidoreductase, EC 1.5.1.3
   NADP + Dihydrofolate → NADPH + H+ + Folate  (cytosol)

16. 5-Formiminotetrahydrofolate ammonia-lyase (cyclizing), EC 4.3.1.4
   2 H+ + 5-Formiminotetrahydrofolate → NH3 + 5-10-Methenyltetrahydrofolate  (cytosol)

17. 5-methyltetrahydrofolate:NAD+ oxidoreductase, EC 1.5.1.20
   NADH + H+ + 5-10-Methylenetetrahydrofolate → NAD + 5-Methyltetrahydrofolate  (cytosol)